S-adenosyl-L-methionine biosynthesis in Senna tora

Class: Amino-acid biosynthesis. Proteins placed by automatic annotation (unreviewed entries).

Sub-pathway: S-adenosyl-L-methionine from L-methionine
Step 1 of 1: methionine adenosyltransferase (EC 2.5.1.6). Genes: G2W53_043525 (A0A834SIV9), G2W53_023459 (A0A834TAA5), G2W53_044075 (A0A834W5I5), G2W53_011733 (A0A834X2L7), G2W53_006135 (A0A834X353)
  L-methionine + ATP + H2O = S-adenosyl-L-methionine + phosphate + diphosphate [RHEA:21080]
